MapMan bin: Protein modification > phosphorylation > TKL protein kinase superfamily > MLK protein kinase families > protein kinase (MLK-I)
Species: Cenchrus purpureus
Database: MapMan bin assignment (PLAZA 5.0)
Identifier: 18.4.1.31.1
Parent bin: Protein modification > phosphorylation > TKL protein kinase superfamily > MLK protein kinase families

Genes assigned to this bin (4):
GWHGAORA004032, GWHGAORA032391, GWHGAORA038996, GWHGAORA043983
